One subsystem of EMBL GEMs Herbaspirillum seropedicae Z67, a genome-scale metabolic model of Herbaspirillum seropedicae Z67: 13 reactions and 22 genes.
The model file names no subsystems; reactions are grouped by the subsystem or pathway that their identifiers have in BiGG, VMH, KEGG or MetaCyc, so a group may be only a fragment of its pathway.

reaction | equation | compartment | EC | gene rule | PMID
Aspartate-semialdehyde dehydrogenase | L-Aspartate 4-semialdehyde + NADP+ + Phosphate <=> 4-Phospho-L-aspartate + H+ + NADPH | cytosol | 1.2.1.11 | asd [WP_041311023_1] | -
Aspartate kinase | L-Aspartate + ATP <=> 4-Phospho-L-aspartate + ADP | cytosol | 2.7.2.4 | ACP92_RS10660 [WP_041310622_1] | -
L-allo-threonine dehydrogenase | L-Allo-threonine + NADP+ <=> L-2-Amino-3-oxobutanoate + H+ + NADPH | cytosol | 1.1.1.381 | ACP92_RS06105 [WP_013233244_1] or ACP92_RS12025 [WP_013234390_1] | -
Dihydrodipicolinate synthase | L-Aspartate 4-semialdehyde + Pyruvate => 2,3-Dihydrodipicolinate + H+ + 2 H2O | cytosol | - | ACP92_RS06420 [WP_013233305_1] or ACP92_RS06840 [WP_013233389_1] or dapA [WP_013235221_1] | -
Dihydrodipicolinate reductase (NADPH) | 2,3-Dihydrodipicolinate + H+ + NADPH => NADP+ + 2,3,4,5-Tetrahydrodipicolinate | cytosol | 1.3.1.26 | dapB [WP_013232643_1] | -
Tetrahydrodipicolinate succinylase | H2O + Succinyl-CoA + 2,3,4,5-Tetrahydrodipicolinate => CoA + N-Succinyl-2-L-amino-6-oxoheptanedioate | cytosol | 2.3.1.117 | dapD [WP_006462557_1] or ACP92_RS20935 [WP_013236122_1] or WP_013236127.1 | -
Succinyldiaminopimelate transaminase | 2-Oxoglutarate + N-Succinyl-LL-2,6-diaminoheptanedioate <=> L-Glutamate + N-Succinyl-2-L-amino-6-oxoheptanedioate | cytosol | 2.6.1.17 | ACP92_RS14115 [WP_013234795_1] or ACP92_RS16640 [WP_013235272_1] or dapC [WP_041311765_1] | -
Homoserine kinase | ATP + L-Homoserine => ADP + H+ + O-Phospho-L-homoserine | cytosol | 2.7.1.39 | ACP92_RS02240 [WP_013232494_1] | -
Threonine synthase | H2O + O-Phospho-L-homoserine => Phosphate + L-Threonine | cytosol | 4.2.3.1 | thrC [WP_013234078_1] | -
Succinyl-diaminopimelate desuccinylase | H2O + N-Succinyl-LL-2,6-diaminoheptanedioate => LL-2,6-Diaminoheptanedioate + Succinate | cytosol | 3.5.1.18 | ACP92_RS23675 [WP_013236653_1] or dapE [WP_041311764_1] | -
Diaminopimelate epimerase | LL-2,6-Diaminoheptanedioate <=> Meso-2,6-Diaminoheptanedioate | cytosol | 5.1.1.7 | dapF [WP_013236218_1] | -
Diaminopimelate decarboxylase | Meso-2,6-Diaminoheptanedioate + H+ => CO2 + L-Lysine | cytosol | 4.1.1.20 | lysA [WP_013232239_1] or ACP92_RS13645 [WP_013234702_1] | -
Lysine decarboxylase | H+ + L-Lysine => 1,5-Diaminopentane + CO2 | cytosol | 4.1.1.18 | ACP92_RS17230 [WP_013235395_1] | -

Subsystem: Threonine and Lysine Metabolism